Protein homeostasis > protein quality control > ER Quality Control (ERQC) machinery > BiP chaperone system > ERdj3B-BiP-SDF2 chaperone complex
Tarenaya hassleriana, MapMan bin assignment (PLAZA 5.0)

Identifier: 19.1.1.2.1
Parent bin: Protein homeostasis > protein quality control > ER Quality Control (ERQC) machinery > BiP chaperone system
Child terms with annotated genes: Protein homeostasis > protein quality control > ER Quality Control (ERQC) machinery > BiP chaperone system > ERdj3B-BiP-SDF2 chaperone complex > chaperone component BiP (4); Protein homeostasis > protein quality control > ER Quality Control (ERQC) machinery > BiP chaperone system > ERdj3B-BiP-SDF2 chaperone complex > co-chaperone component ERdj3a (2); Protein homeostasis > protein quality control > ER Quality Control (ERQC) machinery > BiP chaperone system > ERdj3B-BiP-SDF2 chaperone complex > component SDF2 (2)

Protein homeostasis > protein quality control > ER Quality Control (ERQC) machinery > BiP chaperone system > ERdj3B-BiP-SDF2 chaperone complex > chaperone component BiP (4):
- THA.LOC104813558
- THA.LOC104800433
- THA.LOC104809506
- THA.LOC104812519

Protein homeostasis > protein quality control > ER Quality Control (ERQC) machinery > BiP chaperone system > ERdj3B-BiP-SDF2 chaperone complex > co-chaperone component ERdj3a (2):
THA.LOC104802195, THA.LOC104817464

Protein homeostasis > protein quality control > ER Quality Control (ERQC) machinery > BiP chaperone system > ERdj3B-BiP-SDF2 chaperone complex > component SDF2 (2):
THA.LOC104804845, THA.LOC104803632
